PTEN Regulation

Organism: Canis familiaris
Source: Reactome R-CFA-6807070

Inferred computationally, by protein orthology, from the curated human pathway; names of forms and residue numbers follow that pathway's proteins.

Part of: PI3K/AKT Signaling
Child pathways:
- Regulation of PTEN gene transcription
- Regulation of PTEN stability and activity
- Regulation of PTEN localization

PMID: 18757404, 25224693, 17681183, 11035045, 26561776, 24270891, 19345329, 12297295, 26415504, 21532586, 22000013, 18199536, 26910647, 23419514, 19884659, 17218261, 23013792, 18172008, 24429633, 19440552, 20388916, 23604351, 11545734, 25547115, 24367090, 11781575, 19729658, 25884169, 16702404, 17218260, 26862215, 25737250, 22427670, 26279303, 11378386, 16829519, 20080666, 23073177, 18716620, 16418168, 26183061, 25728608, 26280536, 18487508, 24344134, 23888040, 19473982, 19487573, 17974977, 23856247, 25867063, 20577206, 21289308, 18327259

Participating genes (sub-pathways included) (95): A0A8I3NUE4, A0A8I3P6M7, A0A8I3PFZ3, A0A8I3PJW0, A0A8I3Q0G1, ADRM1, BIRC4, CBX2, CBX4, CBX6, CBX8, CHD3, CHD4, COMMD3, CSNK2A1, CSNK2A2, CSNK2B, EED, EZH2, FRK, GATAD2A, GATAD2B, HDAC1, HDAC2, LAMTOR1, LAMTOR2, LAMTOR3, LAMTOR4, LAMTOR5, LOC100686569, MAF1, MBD3, MECOM, MKRN1, MLST8, MTA2, MTOR, NEDD4, OTUD3, PHC1, PHC2, PHC3, PML, PREX2, PSMA1, PSMA2, PSMA3, PSMA4, PSMA5, PSMA7, PSMB1, PSMB2, PSMB3, PSMB5, PSMB6, PSMB7, PSMC1, PSMC2, PSMC3, PSMC4, PSMC5, PSMC6, PSMD1, PSMD11, PSMD12, PSMD13, PSMD2, PSMD3, PSMD6, PSMD7, PSMD8, PTEN, RHEB, RING1, RNF146, RNF2, RPS27A, RPTOR, RRAGA, RRAGB, RRAGC, RRAGD, SALL4, SCMH1, SLC38A9, STUB1, SUZ12, TEDC1, TNKS, TNKS2, TRIM27, UBA52, USP13, USP7, WWP2